L-cysteine biosynthesis in Fonsecaea monophora

Class: Amino-acid biosynthesis. Proteins placed by automatic annotation (unreviewed entries).

Sub-pathway: L-cysteine from L-homocysteine and L-serine
Step 1 of 2: cystathionine beta-synthase (EC 4.2.1.22). Genes: AYO21_05896 (A0A177F822)
  L-homocysteine + L-serine = L,L-cystathionine + H2O [RHEA:10112]
